Organism: Glaciihabitans arcticus. Proteins placed by automatic annotation (unreviewed entries).

Sub-pathway: FMN from riboflavin (ATP route)
Step 1 of 1: riboflavin kinase (EC 2.7.1.26); FAD synthase (EC 2.7.7.2). Genes: EYE40_02605 (A0A4Q9GNS3)
  riboflavin + ATP = FMN + ADP + H(+) [RHEA:14357]
  FMN + ATP + H(+) = FAD + diphosphate [RHEA:17237]

Pathway: FMN biosynthesis (cofactor biosynthesis) in Glaciihabitans arcticus.
